Organism: Knoellia aerolata DSM 18566. Proteins placed by automatic annotation (unreviewed entries).

Sub-pathway: (S)-malate from fumarate
Step 1 of 1: fumarate hydratase (EC 4.2.1.2). Genes: fumC (N801_00575, A0A0A0K1U2)
  (S)-malate = fumarate + H2O [RHEA:12460]

Sub-pathway: isocitrate from oxaloacetate
Step 1 of 2: citrate synthase (unknown stereospecificity) (EC 2.3.3.16); citrate (Si)-synthase (EC 2.3.3.1). Genes: gltA (N801_05930, A0A0A0K4B5)
  oxaloacetate + acetyl-CoA + H2O = citrate + CoA + H(+) [RHEA:16845]
Step 2 of 2: aconitate hydratase (EC 4.2.1.3). Genes: N801_01290 (A0A0A0K345)
  citrate = D-threo-isocitrate [RHEA:10336]

Sub-pathway: succinyl-CoA from 2-oxoglutarate (dehydrogenase route)
Step 1 of 1: dihydrolipoyllysine-residue succinyltransferase (EC 2.3.1.61); oxoglutarate dehydrogenase (succinyl-transferring) (EC 1.2.4.2). Genes: kgd (N801_07820, A0A0A0JVU3)
  N(6)-[(R)-dihydrolipoyl]-L-lysyl-[protein] + succinyl-CoA = N(6)-[(R)-S(8)-succinyldihydrolipoyl]-L-lysyl-[protein] + CoA [RHEA:15213]
  N(6)-[(R)-lipoyl]-L-lysyl-[protein] + 2-oxoglutarate + H(+) = N(6)-[(R)-S(8)-succinyldihydrolipoyl]-L-lysyl-[protein] + CO2 [RHEA:12188]

Sub-pathway: succinate from succinyl-CoA (ligase route)
Step 1 of 1: succinate--CoA ligase (ADP-forming) (EC 6.2.1.5); succinate--CoA ligase (GDP-forming) (EC 6.2.1.4). Genes: sucC (N801_17425, A0A0A0JZ56), sucD (N801_17420, A0A0A0K2B3)
  succinate + ATP + CoA = succinyl-CoA + ADP + phosphate [RHEA:17661]
  GTP + succinate + CoA = succinyl-CoA + GDP + phosphate [RHEA:22120]

Not placed at a step:
Other members. Genes: N801_03310 (A0A0A0JY15)

Pathway: tricarboxylic acid cycle (carbohydrate metabolism) in Knoellia aerolata DSM 18566.
